16bestgem Fistulifera solaris: Reactions with no subsystem (part 1 of 9)
Organism: Fistulifera solaris
1078 reactions and 4192 genes.

reaction | equation | compartment | EC | gene rule | PMID
carbonyl reductase 1 | prostaglandin E1 + NADP+ <=> 15-dehydro-prostaglandin E1 + NADPH + H+ | cytosol | - | (FisN_29Lh126 and FisN_29Lh125 and FisN_29Lh127 and FisN_29Hh125 and FisN_29Hh127 and FisN_29Hh126) or (FisN_17Hh182 and FisN_17Lh182) | -
GDP-L-fucose synthase | GDP-4-dehydro-α-D-rhamnose + NADPH + H+ => GDP-β-L-fucose + NADP+ | cytosol | - | (FisN_19Hh082 and FisN_19Lh082) or (FisN_1Hh213 and FisN_1Lh213) | -
GDP-L-Fuc:Asn-linked GlcNAc alpha1,3-fucosyltransferase | GDP-β-L-fucose + Man3(GlcNAc)4-[protein] => a β-D-GlcNAc-(1→2)-α-D-Man-(1→3)-[β-D-GlcNAc-(1→2)-α-D-Man-(1→6)]-[β-D-Xyl-(1→2)]-β-D-Man-(1→4)-β-D-GlcNAc-(1→4)-[α-L-Fuc-(1→3)]-β-D-GlcNAc}-N-Asn-[protein] + H+ + GDP | cytosol | - | FisN_9Lh215 and FisN_9Hh215 and FisN_10Lh016 and FisN_10Hh016 | -
GDP-L-fucose:polypeptide fucosyltransferase | GDP-β-L-fucose + a [protein]-L-serine => GDP + a [protein]-3-O-α-L-fucosyl-L-serine + H+ | cytosol | - | (FisN_3Hh162 and FisN_3Lh162) or (FisN_1Hh243 and FisN_14Lu344 and FisN_1Lh243) | -
RXN-22953 | GDP-β-L-fucose + a [protein]-(L-serine/L-threonine) => GDP + a [protein]-3-O-α-L-fucosy-(L-serine/L-threonine) + H+ | cytosol | - | (FisN_3Hh162 and FisN_3Lh162) or (FisN_1Hh243 and FisN_14Lu344 and FisN_1Lh243) | -
RXN-22955 | GDP-β-L-fucose + a [protein with EGF-like domain]-(L-serine/L-threonine) => GDP + a [protein with EGF-like domain]-3-O-α-L-fucosy-(L-serine/L-threonine) + H+ | cytosol | - | (FisN_3Hh162 and FisN_3Lh162) or (FisN_1Hh243 and FisN_14Lu344 and FisN_1Lh243) | -
3-Hydroxy-2-methyl-3-phytyl-2,3-dihydronaphthoquinone:oxidized- | L-dithiothreitol + vitamin K 2,3-epoxide => oxidized dithiothreitol + 3-hydroxy-2-methyl-3-phytyl-2,3-dihydronaphthoquinone | cytosol | - | FisN_4Hh240 and FisN_4Lh240 | -
dimethylaniline monooxygenase | H+ + N,N-dimethylaniline + dioxygen + NADPH => N,N-dimethylaniline-N-oxide + H2O + NADP+ | cytosol | - | FisN_22Hh208 and FisN_22Lh208 | -
dihydrodiol dehydrogenase / D-xylose 1-dehydrogenase (NADP) | (1R,2R)-cyclohexa-3,5-diene-1,2-diol + NADP+ <=> catechol + NADPH + H+ | cytosol | - | (FisN_12Lh188 and FisN_12Hh188) or (FisN_2HuN21) or (FisN_26Hh159 and FisN_26Lh159) | -
dihydrolipoamide dehydrogenase | a [lipoyl-carrier protein]-N6-[(R)-dihydrolipoyl]-L-lysine + NAD+ => a [lipoyl-carrier protein]-N6-[(R)-lipoyl]-L-lysine + NADH + H+ | cytosol | - | (FisN_21Lh175 and FisN_21Hh175) or (FisN_8Hh113 and FisN_8Lh113) | -
type III protein arginine methyltransferase | S-adenosyl-L-methionine + [cytochrome c]-L-arginine => [cytochrome c]-Nω-methyl-arginine + S-adenosyl-L-homocysteine + H+ | cytosol | - | (FisN_16Lh136 and FisN_16Hh136) or (FisN_22Hh262 and FisN_22Lh262) or (FisN_3Hh200 and FisN_3Lh200) or (FisN_19Lh022 and FisN_19Hh022) or (FisN_15Hh110 and FisN_15Lh110) | -
type III protein arginine methyltransferase | S-adenosyl-L-methionine + a [protein]-L-arginine <=> S-adenosyl-L-homocysteine + a [protein]-Nω-methyl-L-arginine + H+ | cytosol | - | (FisN_16Lh136 and FisN_16Hh136) or (FisN_22Hh262 and FisN_22Lh262) or (FisN_3Hh200 and FisN_3Lh200) or (FisN_19Lh022 and FisN_19Hh022) or (FisN_23Hh121 and FisN_23Lh121) or (FisN_15Hh110 and FisN_15Lh110) | -
type III protein arginine methyltransferase | S-adenosyl-L-methionine + [histone]-L-arginine => S-adenosyl-L-homocysteine + [histone]-Nω-methyl-arginine + 2 H+ | cytosol | - | (FisN_16Lh136 and FisN_16Hh136) or (FisN_22Hh262 and FisN_22Lh262) or (FisN_3Hh200 and FisN_3Lh200) or (FisN_19Lh022 and FisN_19Hh022) or (FisN_15Hh110 and FisN_15Lh110) | -
type III protein arginine methyltransferase | [myelin basic protein]-L-arginine + S-adenosyl-L-methionine => [myelin basic protein]-Nω-methyl-arginine + H+ + S-adenosyl-L-homocysteine | cytosol | - | (FisN_16Lh136 and FisN_16Hh136) or (FisN_22Hh262 and FisN_22Lh262) or (FisN_3Hh200 and FisN_3Lh200) or (FisN_19Lh022 and FisN_19Hh022) or (FisN_15Hh110 and FisN_15Lh110) | -
[ribulose-bisphosphate carboxylase]/[fructose-bisphosphate aldolase]-lysine N-methyltransferase | 3 S-adenosyl-L-methionine + a [ribulose-1,5-bisphosphate-carboxylase]-lysine => a [ribulose-1,5-bisphosphate-carboxylase]-N6,N6,N6-trimethyl-L-lysine + 3 S-adenosyl-L-homocysteine + 3 H+ | cytosol | - | (FisN_3Lh588 and FisN_3Hh588) or (FisN_10Lh082 and FisN_10Hh082) | -
tRNA (guanosine-2'-O-)-methyltransferase | S-adenosyl-L-methionine + a guanosine18 in tRNA => S-adenosyl-L-homocysteine + a 2'-O-methylguanosine18 in tRNA + H+ | cytosol | - | (FisN_4Lu509 and FisN_UnNu014) or (FisN_29Lh140 and FisN_29Hh140) or (FisN_7Lh371 and FisN_7Hh371) or (FisN_1Lh482 and FisN_1Hh482) or (FisN_13Lh097) or (FisN_13Hh097) | -
S-adenosyl-L-methionine:calmodulin-L-lysine 6-N-methyltransferase | S-adenosyl-L-methionine + a [calmodulin] L-lysine => a [calmodulin] N6-methyl-L-lysine + S-adenosyl-L-homocysteine + 2 H+ | cytosol | - | FisN_22Hh096 and FisN_7Hu358 and FisN_7Hh359 and FisN_22Lh096 and FisN_7Lh359 and FisN_37Lh031 | -
2.1.1.62-RXN | S-adenosyl-L-methionine + a 5'-(N7-methyl 5'-triphosphoguanosine)-(2'-O-methyladenosine)-[mRNA] => a 5'-(N7-methyl 5'-triphosphoguanosine)-(N6,2'-O-dimethyladenosine)-[mRNA] + S-adenosyl-L-homocysteine + H+ | cytosol | - | (FisN_8Hh312 and FisN_8Lh312) or (FisN_1Lh460 and FisN_1Hh460) | -
protein-L-isoaspartate(D-aspartate) O-methyltransferase | S-adenosyl-L-methionine + a [protein]-L-β-isoaspartate => S-adenosyl-L-homocysteine + a protein L-β-isoaspartate α-methyl ester | cytosol | - | (FisN_11Hh343 and FisN_11Lh343) or (FisN_24Lh163 and FisN_24Hh163) or (FisN_12Hh082 and FisN_12Lh082) | -
LCAT (lecithin-cholesterol acyltransferase) | a sterol + a phosphatidylcholine <=> a 2-lysophosphatidylcholine + a steryl-ester | cytosol | - | FisN_4Lh222 and FisN_4Hh222 | -
lysophospholipase II | a 2-lysophosphatidylcholine + H2O => a carboxylate + sn-glycero-3-phosphocholine + H+ | cytosol | - | (FisN_4Lh504 and FisN_4Hh504) or (FisN_6Lh243 and FisN_6Hh243) or (FisN_21Hh150 and FisN_21Lh150) or (FisN_26Hh016 and FisN_26Lh016) or (FisN_4Lh504 and FisN_4Hh504 and FisN_30Hh004 and FisN_30Lh004) or (FisN_30Hh004 and FisN_30Lh004) or (FisN_22Hu251) | -
glycylpeptide N-tetradecanoyltransferase | myristoyl-CoA + an N-terminal glycyl-[protein] => an N-terminal N-myristoyl-glycyl-[protein] + coenzyme A + H+ | cytosol | - | FisN_1Lh511 and FisN_1Hh511 | -
phosphatidylinositol glycan, class A | UDP-N-acetyl-α-D-glucosamine + a 1-phosphatidyl-1D-myo-inositol => a 6-(N-acetyl-α-D-glucosaminyl)-1-phosphatidyl-1D-myo-inositol + UDP + H+ | cytosol | - | (FisN_38Hh021 and FisN_38Lh021) or (FisN_4Lu604) or (FisN_21Lh008 and FisN_21Hh008) | -
endo-xyloglucan transferase | a donor xyloglucan + an acceptor xyloglucan <=> a donor Xyloglucan with cleaved xyloglucanyl segment + an acceptor xyloglucan with xyloglucanyl segment | cytosol | - | FisN_23Lh034 and FisN_23Hh034 | -
Skp1-HyPro GlcNAc-transferase | UDP-N-acetyl-α-D-glucosamine + a [protein]-trans-4-hydroxy-L-proline => a protein-O-(N-acetyl-D-glucosaminyl)-trans-4-hydroxy-L-proline + UDP + H+ | cytosol | - | (FisN_3Hh415 and FisN_5Lh460 and FisN_3Lh415 and FisN_12Hh230 and FisN_5Hh460 and FisN_12Lh230) or (FisN_1Hh328 and FisN_1Lh328) or (FisN_3Lh415 and FisN_3Hh415) | -
deoxyhypusine synthase | spermidine + an [eIF5A-precursor]-lysine => an [eIF5A-precursor]-deoxyhypusine + propane-1,3-diamine + H+ | cytosol | - | FisN_12Hh291 and FisN_12Lh291 | -
diamine N-acetyltransferase | acetyl-CoA + propane-1,3-diamine => N-(3-aminopropyl)acetamide + coenzyme A + H+ | cytosol | - | FisN_1Hh420 and FisN_1Lh420 | -
2.7.11.10-RXN | ATP + an IκB protein <=> ADP + a phosphorylated IκB protein | cytosol | - | (FisN_12Lh319 and FisN_12Hh319) or (FisN_16Lh206 and FisN_16Hh206) or (FisN_23Hu258 and FisN_41Lu017) | -
ATP:rhodopsin phosphotransferase | a rhodopsin + ATP <=> a phosphorhodopsin + ADP | cytosol | - | FisN_17Hh010 and FisN_17Lh010 | -
beta-adrenergic-receptor kinase | ATP + a β-adrenergic receptor <=> ADP + a phosphorylated β-adrenergic receptor | cytosol | - | FisN_17Hh010 and FisN_17Lh010 | -
ATP:[G-protein-coupled receptor] phosphotransferase | ATP + a G protein-coupled receptor <=> ADP + a phosphorylated G protein-coupled receptor | cytosol | - | (FisN_24Hh100 and FisN_24Lh100) or (FisN_17Hh010 and FisN_17Lh010) | -
ATP:myosin-light-chain O-phosphotransferase | ATP + a [myosin light-chain] L-serine <=> a [myosin light-chain] L-serine phosphate + ADP + H+ | cytosol | - | (FisN_7Hh081 and FisN_7Lh081) or (FisN_23Hh181 and FisN_7Lh081 and FisN_7Hh122 and FisN_8Lh021 and FisN_7Lh115 and FisN_8Hh021 and FisN_23Lh181 and FisN_7Hh115 and FisN_7Lh122 and FisN_7Hh081) | -
ATP:phosphorylase-b phosphotransferase | a phosphorylase b + 2 ATP <=> a phosphorylase a + 2 ADP | cytosol | - | FisN_2Hh488 and FisN_2Lh488 | -
elongation factor 2 kinase | ATP + elongation factor 2 <=> ADP + phosphorylated elongation-factor 2 | cytosol | - | (FisN_23Lh164 and FisN_8Lh282 and FisN_23Hh164 and FisN_23Hu165 and FisN_8Hh282) or (FisN_3Lh047 and FisN_3Hh047) or (FisN_5Lh339 and FisN_5Hh339) or (FisN_23Hu165 and FisN_23Hh164 and FisN_23Lh164) | -
mitogen-activated protein kinase 1/3 | ATP + a protein containing an (L-serine/L-threonine)-L-proline motif => ADP + a protein containing a phosphorylated (L-serine/L-threonine)-L-proline motif + H+ | cytosol | - | (FisN_21Hh261 and FisN_21Lh261) or (FisN_5Hh151 and FisN_5Lh151) or (FisN_12Lh319 and FisN_12Hh319) or (FisN_25Lh002 and FisN_25Hh002) or (FisN_1Lh331 and FisN_1Hh331) or (FisN_16Lh206 and FisN_16Hh206) or (FisN_12Lh029 and FisN_12Hh029) or (FisN_23Hu258 and FisN_41Lu017) or (FisN_25Hh142 and FisN_25Lh142) or (FisN_1Hh648 and FisN_1Lh648) | -
sterile alpha motif and leucine zipper containing kinase AZK | ATP + a [MAP kinase kinase]-(L-serine/L-threonine) => ADP + a [MAP kinase kinase] (L-serine/L-threonine) phosphate + H+ | cytosol | - | (FisN_3Lh454 and FisN_3Hh454) or (FisN_12Lh319 and FisN_12Hh319) or (FisN_16Lh206 and FisN_16Hh206) or (FisN_23Hu258 and FisN_41Lu017) or (FisN_29Lh055 and FisN_12Hh311 and FisN_3Hh121 and FisN_3Lh121 and FisN_29Hh055 and FisN_21Lh223 and FisN_4Hh255 and FisN_4Lh255 and FisN_21Hh223 and FisN_12Lh311 and FisN_21Lu027) or (FisN_3Hh179 and FisN_3Lh179) or (FisN_15Hh190 and FisN_15Lh190) or (FisN_3Hh205 and FisN_3Lh205) or (FisN_6Hh059) or (FisN_17Hh079) or (FisN_6Lh059) or (FisN_17Lh079) | -
2.7.11.30-RXN | ATP + a [receptor protein] Ser/Thr => ADP + a [receptor protein] (L-serine/L-threonine) phosphate + H+ | cytosol | - | (FisN_22Lh127 and FisN_22Hh127) or (FisN_12Lh319 and FisN_12Hh319) or (FisN_16Lh206 and FisN_16Hh206) or (FisN_23Hu258 and FisN_41Lu017) | -
ATP:[myosin heavy-chain] O-phosphotransferase | a myosin heavy chain + ATP <=> a myosin-heavy chain-phosphate + ADP | cytosol | - | (FisN_38Hh007 and FisN_36Hu008 and FisN_13Hh048 and FisN_13Lh048 and FisN_39Lh014 and FisN_36Hu009 and FisN_38Lh007 and FisN_39Hh014) or (FisN_23Lh164 and FisN_8Lh282 and FisN_23Hh164 and FisN_23Hu165 and FisN_8Hh282) | -
2.7.11.8-RXN | Fas-activated serine/threonine protein + ATP <=> Fas-activated serine/threonine phosphoprotein + ADP | cytosol | - | (FisN_12Lh319 and FisN_12Hh319) or (FisN_23Hu258 and FisN_41Lu017) or (FisN_16Lh206 and FisN_16Hh206) | -
2.7.11.9-RXN | Goodpasture antigen-binding protein + ATP <=> Goodpasture antigen-binding phosphoprotein + ADP | cytosol | - | (FisN_12Lh319 and FisN_12Hh319) or (FisN_16Lh206 and FisN_16Hh206) or (FisN_23Hu258 and FisN_41Lu017) | -
5'-AMP-activated protein kinase, catalytic alpha subunit | ATP + a [protein]-L-serine => ADP + a [protein]-O-phospho-L-serine + H+ | cytosol | - | (FisN_19Hh079 and FisN_19Lh079) or (FisN_38Hh012 and FisN_38Lh012 and FisN_30Hh015 and FisN_30Lh015) or (FisN_24Hh100 and FisN_24Lh100) or (FisN_12Lh319 and FisN_12Hh319) or (FisN_27Hh060 and FisN_27Lh060) or (FisN_22Lh127 and FisN_22Hh127) or (FisN_16Lh206 and FisN_16Hh206) or (FisN_14Lh191 and FisN_14Hh191) or (FisN_6Hh337 and FisN_6Lh337) or (FisN_11Lh195 and FisN_11Hh195) or (FisN_3Hh269 and FisN_6Lh370 and FisN_35Lh004 and FisN_3Lh269 and FisN_6Hh370 and FisN_36Lu055 and FisN_35Hh004) or (FisN_17Hh004) or (FisN_17Lh004) | -
mitogen-activated protein kinase kinase 1 | ATP + a [mitogen-activated protein kinase]-L-threonine <=> a [mitogen-activated protein kinase] L-threonine phosphate + ADP + H+ | cytosol | - | (FisN_21Hh261 and FisN_21Lh261) or (FisN_21Lh156 and FisN_21Hh156) or (FisN_4Lh063 and FisN_4Hh063) or (FisN_10Lh134 and FisN_10Hh134) | -
nucleoside-triphosphate--adenylate kinase | a nucleoside triphosphate + AMP <=> a nucleoside diphosphate + ADP | cytosol | - | (FisN_1Hh336 and FisN_1Lh336) or (FisN_5Lh119 and FisN_5Hh119) | -
polyribonucleotide nucleotidyltransferase | a single-stranded RNA + phosphate <=> a single-stranded RNA + a nucleoside diphosphate | cytosol | - | (FisN_21Lh018 and FisN_21Hh018) or (FisN_5Lh248 and FisN_5Hh248) | -
soluble calcium-activated nucleotidase 1 | a nucleoside diphosphate + H2O => a nucleoside 5'-monophosphate + phosphate + H+ | cytosol | - | (FisN_5Lh008 and FisN_5Hh008) or (FisN_30Hh003 and FisN_30Lh003) or (FisN_17Lh019 and FisN_17Hh019) or (FisN_3Lh115 and FisN_3Hh115) or (FisN_5Hh327) | -
ATP:nucleoside-phosphate phosphotransferase | a nucleoside 5'-monophosphate + ATP => a nucleoside diphosphate + ADP | cytosol | - | FisN_6Hh065 and FisN_6Lh065 | -
NDP-glucose:D-fructose 2-alpha-D-glucosyltransferase | a nucleoside diphosphate-glucose + D-fructofuranose <=> a nucleoside diphosphate + sucrose + H+ | cytosol | - | (FisN_19Hh140 and FisN_19Lh140) or (FisN_6Lh387 and FisN_6Hh387) | -
lysosomal acid phosphatase | a nucleoside 5'-monophosphate + H2O => a nucleoside + phosphate | cytosol | - | (FisN_6Lh342) or (FisN_6Lh182) or (FisN_6Hh182) or (FisN_32Hh050) or (FisN_32Lh050) or (FisN_6Hh342) or (FisN_7Lh251) | -
UTP:alpha-D-xylose-1-phosphate uridylyltransferase | H+ + α-D-xylose 1-phosphate + UTP <=> UDP-α-D-xylose + diphosphate | cytosol | - | (FisN_22Lh192 and FisN_22Hh192) or (FisN_13Hh252 and FisN_13Lh252) | -
ADP:D-ribose-5-phosphate adenylyltransferase | phosphate + ADP-D-ribose => D-ribose 5-phosphate + H+ + ADP | cytosol | - | FisN_17Lh241 and FisN_17Hh241 | -
RXN-14509 | D-ribose 5-phosphate + H2O => aldehydo-D-ribose + phosphate | cytosol | - | FisN_16Hh259 and FisN_16Lh259 | -
RXN-14882 | aldehydo-D-ribose <=> D-ribofuranose | cytosol | - | - | -
RXN-14883 | aldehydo-D-ribose <=> D-ribopyranose | cytosol | - | - | -
ribose pyranase | β-D-ribofuranose <=> aldehydo-D-ribose | cytosol | - | - | -
UDP-sugar pyrophosphorylase | UTP + a sugar 1-phosphate + H+ <=> diphosphate + a UDP-sugar | cytosol | - | (FisN_1Hh620 and FisN_1Lh620) or (FisN_13Hh252 and FisN_13Lh252 and FisN_22Lh192 and FisN_22Hh192) or (FisN_13Hh252 and FisN_13Lh252) or (FisN_22Lh192 and FisN_22Hh192) | -
UDP-sugar diphosphatase | a UDP-sugar + H2O => UMP + an α-D-aldose 1-phosphate + 2 H+ | cytosol | - | (FisN_4Hh213 and FisN_4Lh213) or (FisN_26Hh177 and FisN_26Lh177) | -
N-acetylglucosaminyl phosphotransferase | UDP-N-acetyl-α-D-glucosamine + an α-D-Man-(1→2)-α-D-Man-(1→2)-α-D-Man-(1→3)-[α-D-Man-(1→2)-α-D-Man-(1→3)-[α-D-Man-(1→6)]-α-D-Man-(1→6)]-β-D-Man-(1→4)-β-D-GlcNAc-(1→4)-α-D-GlcNAc-L-asparaginyl-[lysosomal protein] => an α-D-GlcNAc-(phospho)-6-α-D-Man-(1→2)-α-D-Man-(1→2)-α-D-Man-(1→3)-[α-D-Man-(1→2)-α-D-Man-(1→3)-[α-D-Man-(1→6)]-α-D-Man-(1→6)]-β-D-Man-(1→4)-β-D-GlcNAc-(1→4)-α-D-GlcNAc-L-asparaginyl-[lysosomal protein] + UMP + H+ | cytosol | - | FisN_1Hh080 and FisN_1Lh080 | -
2-acetamido-2-deoxy-alpha-D-glucose 1-phosphodiester acetamidodeoxyglucohydrolase | an α-D-GlcNAc-(phospho)-6-α-D-Man-(1→2)-α-D-Man-(1→2)-α-D-Man-(1→3)-[α-D-Man-(1→2)-α-D-Man-(1→3)-[α-D-Man-(1→6)]-α-D-Man-(1→6)]-β-D-Man-(1→4)-β-D-GlcNAc-(1→4)-α-D-GlcNAc-L-asparaginyl-[lysosomal protein] + H2O => a 3-phospho-α-D-Man-(1→2)-α-D-Man-(1→2)-α-D-Man-(1→3)-[α-D-Man-(1→2)-α-D-Man-(1→3)-[α-D-Man-(1→6)]-α-D-Man-(1→6)]-β-D-Man-(1→4)-β-D-GlcNAc-(1→4)-α-D-GlcNAc-L-asparaginyl-[lysosomal protein] + N-acetyl-β-D-glucosamine + H+ | cytosol | - | FisN_1Lh047 and FisN_1Hh047 | -
1-Carboxyvinyl carboxyphosphonate phosphorylmutase (decarboxylating) | 1-carboxyvinyl carboxyphosphonate + H+ <=> CO2 + 3-(hydroxyphosphinoyl)pyruvate | cytosol | - | FisN_12Lh336 and FisN_12Hh336 | -
ATP:alpha-glucan, water phosphotransferase | an α-D-glucan + H2O + ATP => [6-O-phospho-α-glucan] + AMP + phosphate + 2 H+ | cytosol | - | (FisN_3Hh195 and FisN_3Lh195) or (FisN_13Hh194 and FisN_13Lh194) or (FisN_15Lh021 and FisN_15Hh021) | -
3-oxoacid CoA-transferase | succinyl-CoA + a 3-oxoacid <=> succinate + a 2,3,4-saturated 3-oxoacyl-CoA | cytosol | - | FisN_2Lh543 and FisN_2Hh543 | -
succinate dehydrogenase (ubiquinone) cytochrome b560 subunit | caldariellaquinone + succinate => caldariellaquinol + fumarate | cytosol | - | (FisN_18Hh084 and FisN_18Lh084) or (FisN_10Lh148 and FisN_10Hh148) or (FisN_11Hh010 and FisN_11Lh010) or (FisN_15Lh182 and FisN_15Hh182) or (FisN_24Hh229 and FisN_24Lh229) | -
succinate:NAD+ oxidoreductase | fumarate + NADH + H+ => succinate + NAD+ | cytosol | - | FisN_24Hh229 and FisN_24Lh229 | -
mRNA N1-methyladenine demethylase | an N1-methyladenine in mRNA + dioxygen + 2-oxoglutarate <=> an adenine in mRNA + succinate + CO2 + formaldehyde | cytosol | - | FisN_2Lh597 and FisN_2Hh597 | -
cystathionine gamma-synthase | O-succinyl-L-homoserine + methanethiol <=> L-methionine + succinate + H+ | cytosol | - | (FisN_16Hh257 and FisN_16Lh257) or (FisN_13Lh359 and FisN_13Hh359) | -
L-methionine S-oxide reductase (H2O2) | L-methionine + hydrogen peroxide => L-methionine S-oxide + H2O | cytosol | - | - | -
glutamate N-acetyltransferase / amino-acid N-acetyltransferase | L-methionine + acetyl-CoA => N-acetyl-L-methionine + coenzyme A + H+ | cytosol | - | (FisN_8Lh271 and FisN_8Lh094 and FisN_8Hh094 and FisN_8Hh271) or (FisN_9Hh189 and FisN_9Lh189) or (FisN_10Lh041 and FisN_10Hh041) or (FisN_4Lh490 and FisN_4Hh490) | -
RXN0-7187 | L-methionine + hydrogen peroxide => L-methionine-(S)-S-oxide + H2O | cytosol | - | - | -
MsrA | L-methionine-(S)-S-oxide + a reduced thioredoxin => L-methionine + an oxidized thioredoxin + H2O | cytosol | - | (FisN_23Hu122) or (FisN_3Lh147 and FisN_3Hh147 and FisN_3Lh532 and FisN_2Hh293 and FisN_3Hh532 and FisN_2Lh293) or (FisN_2Lh293 and FisN_2Hh293) or (FisN_3Hh147 and FisN_3Lh147) or (FisN_3Hh532 and FisN_3Lh532) or (FisN_22Lh049 and FisN_22Hh049) | -
RXN0-7188 | L-methionine + hydrogen peroxide => L-methionine-(R)-S-oxide + H2O | cytosol | - | - | -
RXN-9944 | 2 a reduced ferredoxin [iron-sulfur] cluster + an oxidized thioredoxin + 2 H+ => 2 an oxidized ferredoxin [iron-sulfur] cluster + a reduced thioredoxin | cytosol | - | FisN_6Lh066 and FisN_6Hh066 | -
acyl-[acyl-carrier-protein] desaturase | an oleoyl-[acp] + 2 a reduced ferredoxin [iron-sulfur] cluster + dioxygen + 2 H+ <=> a (4Z,9Z)-octadec-4,9-dienoyl-[acp] + 2 an oxidized ferredoxin [iron-sulfur] cluster + 2 H2O | cytosol | - | FisN_6Lh376 and FisN_6Hh376 | -
acyl-[acyl-carrier-protein] desaturase | a palmitoleoyl-[acp] + 2 a reduced ferredoxin [iron-sulfur] cluster + dioxygen + 2 H+ <=> a (4Z,9Z)-hexadec-4,9-dienoyl-[acp] + 2 an oxidized ferredoxin [iron-sulfur] cluster + 2 H2O | cytosol | - | FisN_6Lh376 and FisN_6Hh376 | -
peroxiredoxin 6, 1-Cys peroxiredoxin | a reduced thioredoxin + an organic hydroperoxide => an oxidized thioredoxin + H2O + an alcohol | cytosol | - | (FisN_2Lh592 and FisN_2Hh592) or (FisN_29Hh087 and FisN_29Lh087) or (FisN_2Lh484 and FisN_2Lu275 and FisN_2Hh251 and FisN_2Hh484 and FisN_2Lh251 and FisN_2Hu252) or (FisN_2Lh484 and FisN_2Hh484) or (FisN_4Hh389 and FisN_4Lh389) | -
peptide-methionine (R)-S-oxide reductase | a protein-L-methionine-(R)-S-oxide + a reduced thioredoxin => a [protein]-L-methionine + an oxidized thioredoxin + H2O | cytosol | - | (FisN_9Lh208 and FisN_9Hh208) or (FisN_12Lu173) or (FisN_1Hh596 and FisN_1Lh596) or (FisN_12Lu173 and FisN_9Lh208 and FisN_9Hh208) or (FisN_10Hh247 and FisN_10Lh247) | -
arsenite methyltransferase | 2 S-adenosyl-L-methionine + arsenic triglutathione + H2O + 2 a reduced thioredoxin => dimethylarsinous acid + 2 S-adenosyl-L-homocysteine + 3 glutathione + 2 an oxidized thioredoxin + 2 H+ | cytosol | - | FisN_4Hh207 and FisN_4Lh207 | -
GSH-insulin transhydrogenase | 2 glutathione + a protein with a disulfide bond => glutathione disulfide + a protein with reduced L-cysteine residues | cytosol | - | FisN_16Hh248 and FisN_16Lh248 | -
RXN-15348 | S-sulfanylglutathione + glutathione <=> hydrogen sulfide + glutathione disulfide | cytosol | - | - | -
RXN-22286 | hydrosulfide + H+ <=> hydrogen sulfide | cytosol | - | - | -
cystathionine gamma-synthase | O-succinyl-L-homoserine + hydrogen sulfide <=> L-homocysteine + H+ + succinate | cytosol | - | (FisN_16Hh257 and FisN_16Lh257) or (FisN_13Lh359 and FisN_13Hh359) | -
homocysteine S-methyltransferase | S-adenosyl-L-methionine + L-homocysteine => L-methionine + S-adenosyl-L-homocysteine + H+ | cytosol | - | (FisN_23Lh172 and FisN_23Hh172) or (FisN_19Hh197 and FisN_19Lh197) or (FisN_24Lh194 and FisN_24Hh194) or (FisN_12Hh094 and FisN_12Lh094) | -
succinate dehydrogenase (ubiquinone) cytochrome b560 subunit | menaquinone-9 + succinate => menaquinol-9 + fumarate | cytosol | - | (FisN_18Hh084 and FisN_18Lh084) or (FisN_10Lh148 and FisN_10Hh148) or (FisN_15Lh182 and FisN_15Hh182) or (FisN_11Hh010 and FisN_11Lh010) or (FisN_24Hh229 and FisN_24Lh229) | -
RXN-22643 | glutathione + fumarate => S-(2-succinyl)-glutathione | cytosol | - | - | -
succinate dehydrogenase (ubiquinone) cytochrome b560 subunit | ubiquinone-6 + succinate => ubiquinol-6 + fumarate | cytosol | - | (FisN_15Lh182 and FisN_15Hh182) or (FisN_10Lh148 and FisN_10Hh148) or (FisN_18Hh084 and FisN_18Lh084) or (FisN_11Hh010 and FisN_11Lh010) or (FisN_24Hh229 and FisN_24Lh229) | -
DISULFOXRED-RXN | a [disulfide-bond carrier protein] carrying a disulfide bond + a protein with reduced L-cysteine residues => a protein with a disulfide bond + a [disulfide-bond carrier protein] with reduced L-cysteine residues | cytosol | - | (FisN_30Lu021) or (FisN_41Lh006 and FisN_41Hh006) or (FisN_6Hh165 and FisN_6Lh165) or (FisN_23Lh215 and FisN_23Hh215) or (FisN_9Hh040 and FisN_9Lh040) or (FisN_10Lh309 and FisN_10Hh309) or (FisN_19Lh284 and FisN_19Hh284) or (FisN_11Lh277 and FisN_11Hh277) or (FisN_1Lh031 and FisN_1Hh031 and FisN_27Hu120) | -
NAD(P)H2:protein-disulfide oxidoreductase | a protein with a disulfide bond + NAD(P)H + H+ => a protein with reduced L-cysteine residues + NAD(P)+ | cytosol | - | (FisN_16Hh249 and FisN_16Lh249) or (FisN_7Lh394 and FisN_7Hh394) or (FisN_2Hh233 and FisN_2Lh233) or (FisN_17Lh146 and FisN_17Hh146) or (FisN_3Lh183 and FisN_3Hh183) or (FisN_9Hh040 and FisN_9Lh040) or (FisN_11Lh277 and FisN_11Hh277) or (FisN_30Lu021) or (FisN_6Lh238 and FisN_6Hh238) or (FisN_3Lh599 and FisN_3Hh599) or (FisN_19Lh196 and FisN_19Hh196) or (FisN_5Hh435 and FisN_5Lh435) or (FisN_9Hh190 and FisN_9Lh190) or (FisN_3Lh030 and FisN_3Hh030) or (FisN_23Lh215 and FisN_23Hh215) | -
D-arabinose 1-dehydrogenase [NAD(P)+] | D-arabinofuranose + NAD(P)+ <=> D-arabinono-1,4-lactone + NAD(P)H + H+ | cytosol | - | FisN_1Hh424 and FisN_1Lh424 | -
aldehyde reductase | a sugar alcohol + NAD(P)+ <=> an aldose + NAD(P)H + H+ | cytosol | - | (FisN_5Lh037) or (FisN_5Hh037) | -
hexose-6-phosphate dehydrogenase | D-glucopyranose + NAD(P)+ <=> D-glucono-1,5-lactone + NAD(P)H + H+ | cytosol | - | (FisN_6Lh208 and FisN_6Hh208 and FisN_13Lh107 and FisN_13Hh107) or (FisN_26Lu131) | -
D-glucose:acceptor oxidoreductase | D-glucopyranose + an oxidized electron carrier <=> D-glucono-1,5-lactone + a reduced two electron carrier | cytosol | - | (FisN_6Lh208 and FisN_6Hh208 and FisN_13Lh107 and FisN_13Hh107) or (FisN_29Lh107 and FisN_29Hh107) | -
cholesterol 25-hydroxylase | cholesterol + a reduced two electron carrier + dioxygen => H2O + 25-hydroxycholesterol + an oxidized electron carrier | cytosol | - | FisN_3Lh313 and FisN_27Hu050 and FisN_3Hh313 | -
(25R)-3alpha,7alpha,12alpha-trihydroxy-5beta-cholestan-26-oyl-CoA:acceptor 24-oxidoreductase (24R-hydroxylating) | (25R)-3α,7α,12α-trihydroxy-5β-cholestanoyl-CoA + H2O + an oxidized electron carrier <=> (24R,25R)-3α,7α,12α,24-tetrahydroxy-5β-cholestanoyl CoA + a reduced two electron carrier | cytosol | - | FisN_16Hh070 and FisN_16Lh070 | -
all-trans-retinol 13,14-reductase | all-trans-retinol + a reduced two electron carrier => all-trans-13,14-dihydroretinol + an oxidized electron carrier | cytosol | - | (FisN_21Hh285 and FisN_21Lh285) or (FisN_9Hu239 and FisN_9Lh238) or (FisN_28Hh041 and FisN_28Lh041) | -
2-hydroxyglutarate dehydrogenase | (S)-2-hydroxyglutarate + an oxidized electron carrier <=> 2-oxoglutarate + a reduced two electron carrier | cytosol | - | (FisN_1Hh543 and FisN_1Hh544 and FisN_1Lh543 and FisN_1Lh544) or (FisN_37Hh002 and FisN_37Lh002) or (FisN_14Hh192 and FisN_14Lh192) | -
phytanoyl-CoA, 2-oxoglutarate:oxygen oxidoreductase | phytanoyl-CoA + 2-oxoglutarate + dioxygen => 2-hydroxyphytanoyl-CoA + succinate + CO2 | cytosol | - | (FisN_2Hh016 and FisN_2Lh016) or (FisN_23Lh094 and FisN_23Hh094) or (FisN_21Hh071 and FisN_21Lh071) or (FisN_1Hh704 and FisN_1Lh704) | -
(S)-3-Hydroxybutanoate:2-oxoglutarate oxidoreductase | (S)-3-hydroxybutanoate + 2-oxoglutarate <=> (R)-2-hydroxyglutarate + acetoacetate | cytosol | - | FisN_21Hh044 and FisN_21Lh044 | -
RXN-18432 | (R)-2-hydroxyglutarate + pyruvate <=> 2-oxoglutarate + (R)-lactate | cytosol | - | FisN_14Hh192 and FisN_14Lh192 | -
aspartate beta-hydroxylase | a [protein]-L-aspartate + dioxygen + 2-oxoglutarate => succinate + CO2 + a [protein]-3-hydroxy-L-aspartate | cytosol | - | (FisN_24Hh175 and FisN_24Lh175) or (FisN_6Lh161 and FisN_6Hh161) or (FisN_14Hh137 and FisN_14Lh137) or (FisN_3Hh489 and FisN_3Lh489) or (FisN_12Hh163 and FisN_12Lh163) or (FisN_1Lh156 and FisN_1Hh156) or (FisN_16Lh239) or (FisN_16Hh239) | -
HIF hydroxylase | a [hypoxia inducible factor (HIF) α subunit]-L-asparagine + 2-oxoglutarate + dioxygen => a [hypoxia inducible factor (HIF) α subunit]-(3S)-hydroxy-L-asparagine + succinate + CO2 | cytosol | - | (FisN_25Lu201) or (FisN_12Hh234 and FisN_12Lh234) or (FisN_19Hh288 and FisN_16Lh239 and FisN_16Hh239 and FisN_19Lh288 and FisN_16Hu245) | -
alkylated DNA repair protein alkB homolog 1 | a methylated nucleobase within DNA + dioxygen + 2-oxoglutarate => a nucleobase within DNA + CO2 + formaldehyde + succinate | cytosol | - | (FisN_2Lh597 and FisN_2Hh597) or (FisN_11Hh011 and FisN_11Lh011) or (FisN_4Hh404 and FisN_4Lh404) or (FisN_6Hu381 and FisN_27Hh034 and FisN_27Lh034) or (FisN_12Lh208 and FisN_12Hh208) or (FisN_10Lh244) or (FisN_10Hh244) or (FisN_1Hh233) or (FisN_1Lh233) or (FisN_12Lh018) or (FisN_12Hh018) | -
F-box and leucine-rich repeat protein 10/11 | a [histone H3] N6,N6-dimethyl-L-lysine-36 + 2 2-oxoglutarate + 2 dioxygen => a [histone H3]-L-lysine-36 + 2 succinate + 2 formaldehyde + 2 CO2 | cytosol | - | (FisN_22Lh049 and FisN_22Hh049) or (FisN_3Lh490 and FisN_3Hh490) or (FisN_6Lh270 and FisN_6Hh270) or (FisN_3Hh147 and FisN_3Lh147) or (FisN_19Hh288 and FisN_16Lh239 and FisN_16Hh239 and FisN_19Lh288 and FisN_16Hu245) or (FisN_2Lh293 and FisN_2Hh293) or (FisN_22Lh049 and FisN_13Lh331 and FisN_22Hh049 and FisN_13Hh331) or (FisN_9Hh221 and FisN_9Lh221) or (FisN_3Lh147 and FisN_3Hh147 and FisN_3Lh532 and FisN_2Hh293 and FisN_3Hh532 and FisN_2Lh293) or (FisN_13Lh331 and FisN_13Hh331) or (FisN_15Hh010 and FisN_19Lh032 and FisN_15Lh010 and FisN_16Lh239 and FisN_19Hh288 and FisN_19Hh032 and FisN_19Lu037 and FisN_16Hh239 and FisN_19Lh288 and FisN_16Hu245) or (FisN_23Hu122) or (FisN_15Lh010 and FisN_15Hh010) or (FisN_25Lu201) | -
histone-lysine N-methyltransferase SETD1 | 3 S-adenosyl-L-methionine + a [histone H3]-L-lysine-36 => 3 S-adenosyl-L-homocysteine + a [histone H3] N6,N6,N6-trimethyl-L-lysine-36 + 3 H+ | cytosol | - | (FisN_1Lh345 and FisN_1Hh345) or (FisN_1Hh271 and FisN_1Lh271) or (FisN_18Hh170 and FisN_18Lh170) or (FisN_5Hh348 and FisN_5Lh348) or (FisN_20Lh183 and FisN_20Hh183) or (FisN_7Hh018 and FisN_7Lh018) or (FisN_12Hu180) or (FisN_7Hh002 and FisN_7Lh002) or (FisN_3Lh067 and FisN_3Hh067) or (FisN_23Hh144 and FisN_23Lh144) or (FisN_38Lh019 and FisN_38Hh019) or (FisN_3Lh519 and FisN_3Hh519) or (FisN_4Lh163 and FisN_4Hh163) or (FisN_24Hh203 and FisN_24Lh203) or (FisN_10Hh200 and FisN_10Lh200) or (FisN_10Lh082 and FisN_10Hh082) or (FisN_9Lu171) or (FisN_6Hh386 and FisN_6Lh386) or (FisN_2Lh137 and FisN_1Hh299 and FisN_1Lh299 and FisN_2Hh137) or (FisN_5Hh116 and FisN_5Lh116) or (FisN_3Lh411 and FisN_3Hh411) or (FisN_28Lh100 and FisN_28Hh100) or (FisN_31Lh020 and FisN_31Hh020) or (FisN_11Hh177 and FisN_11Lh177) or (FisN_9Lh355 and FisN_9Hh355) or (FisN_1Hh435 and FisN_1Lh435) or (FisN_20Lh238 and FisN_4Hh560 and FisN_4Lh560 and FisN_20Hh238 and FisN_1Hh652) or (FisN_3Hh373 and FisN_3Lh373) or (FisN_5Hh316 and FisN_5Lh316) or (FisN_6Lh182 and FisN_6Hh342 and FisN_6Hh182 and FisN_6Lh342) or (FisN_5Lh454 and FisN_5Hh454) or (FisN_4Hh261) or (FisN_4Lh261) | -
RXN-14300 | 2-oxoglutarate + 4-hydroxybutanoate => succinate semialdehyde + (R)-2-hydroxyglutarate | cytosol | - | FisN_21Hh044 and FisN_21Lh044 | -
RXN-18433 | (R)-2-hydroxyglutarate + oxaloacetate <=> 2-oxoglutarate + (R)-malate | cytosol | - | FisN_14Hh192 and FisN_14Lh192 | -
RXN-14538 | 7-[(3S)-(3-amino-3-carboxypropyl)]-wyosine37 in tRNAPhe + 2-oxoglutarate + dioxygen => 7-(2-hydroxy-3-amino-3-carboxypropyl)-wyosine37 in tRNAPhe + succinate + CO2 | cytosol | - | (FisN_1Hh568 and FisN_1Lh568) or (FisN_15Lh010 and FisN_15Hh010) | -
tRNA wybutosine-synthesizing protein 4 | S-adenosyl-L-methionine + 7-(2-hydroxy-3-amino-3-carboxypropyl)-wyosine37 in tRNAPhe => 7-[4-methoxy-(2-hydroxy-3-amino-3-carboxypropyl)]-wyosine37 in tRNAPhe + S-adenosyl-L-homocysteine | cytosol | - | FisN_1Hh568 and FisN_1Lh568 | -
tRNA wybutosine-synthesizing protein 4 | S-adenosyl-L-methionine + 7-[4-methoxy-(2-hydroxy-3-amino-3-carboxypropyl)]-wyosine37 in tRNAPhe + CO2 => 2-hydroxy-wybutosine37 in tRNAPhe + S-adenosyl-L-homocysteine + 2 H+ | cytosol | - | FisN_1Hh568 and FisN_1Lh568 | -
(S)-alpha-hydroxyglutarate dehydrogenase | (S)-2-hydroxyglutarate + NAD+ <=> 2-oxoglutarate + NADH + H+ | cytosol | - | (FisN_3Lh417 and FisN_3Hh417) or (FisN_1Hh543 and FisN_1Hh544 and FisN_1Lh543 and FisN_1Lh544) or (FisN_1Hh544 and FisN_18Hh190 and FisN_1Hh543 and FisN_1Lh544 and FisN_1Lh543 and FisN_18Lh190) | -
alkylated DNA repair protein alkB homolog 1 | an N1-methyladenine in DNA + 2-oxoglutarate + dioxygen => an adenine in DNA + CO2 + formaldehyde + succinate | cytosol | - | (FisN_4Hh404 and FisN_4Lh404) or (FisN_2Lh597 and FisN_2Hh597) or (FisN_11Hh011 and FisN_11Lh011) or (FisN_12Lh208 and FisN_12Hh208) or (FisN_6Hu381 and FisN_27Hh034 and FisN_27Lh034) or (FisN_10Lh244) or (FisN_10Hh244) or (FisN_1Hh233) or (FisN_1Lh233) or (FisN_12Lh018) or (FisN_12Hh018) | -
putative N6-adenine-specific DNA methylase | S-adenosyl-L-methionine + an adenine in DNA => S-adenosyl-L-homocysteine + an N6-methyladenine in DNA + H+ | cytosol | - | (FisN_15Hh081) or (FisN_9Lu240) | -
alkylated DNA repair protein alkB homolog 1 | an N3-methylcytosine in DNA + 2-oxoglutarate + dioxygen => a cytosine in DNA + CO2 + formaldehyde + succinate + H+ | cytosol | - | (FisN_2Lh597 and FisN_2Hh597) or (FisN_6Hu381 and FisN_27Hh034 and FisN_27Lh034) or (FisN_11Hh011 and FisN_11Lh011) or (FisN_4Hh404 and FisN_4Lh404) or (FisN_12Lh208 and FisN_12Hh208) or (FisN_10Lh244) or (FisN_10Hh244) or (FisN_1Hh233) or (FisN_1Lh233) or (FisN_12Lh018) or (FisN_12Hh018) | -
DNA (cytosine-5-)-methyltransferase | S-adenosyl-L-methionine + a cytosine in DNA => a 5-methylcytosine in DNA + S-adenosyl-L-homocysteine + H+ | cytosol | - | (FisN_11Hh044 and FisN_11Lh044) or (FisN_3Hh230 and FisN_3Lh230) or (FisN_UnNu110 and FisN_5Hu274) | -
single-stranded DNA(cytosine) aminohydrolase | a cytosine in DNA + H2O => a uracil in DNA + ammonia | cytosol | - | - | -
uracil-DNA glycosylase | a uracil in DNA + H2O => a DNA containing an apurinic/apyrimidinic site + uracil | cytosol | - | (FisN_22Lh187 and FisN_22Hh187 and FisN_39Hh002 and FisN_39Lh002) or (FisN_39Lh002 and FisN_39Hh002) | -
deoxyribonuclease V | a DNA containing an apurinic/apyrimidinic site + H2O => H+ + a 2'-deoxyribonucleoside 5'-monophosphate | cytosol | - | (FisN_14Hh367) or (FisN_14Lh367) | -
N-glycosylase/DNA lyase | a DNA containing an apurinic/apyrimidinic site => a DNA with 3'-terminal unsaturated sugar + a 5'-phospho-[DNA] + H+ | cytosol | - | (FisN_1Hh093 and FisN_1Lh093) or (FisN_22Lh136 and FisN_22Hh136) or (FisN_4Hu563) or (FisN_27Lh104 and FisN_27Hh104) or (FisN_14Hh126 and FisN_14Lh126) or (FisN_21Lh135 and FisN_21Hh135) or (FisN_17Hh094 and FisN_17Lh094) or (FisN_10Hh244 and FisN_10Lh244) | -
DNA ligase 1 | ATP + a [DNA]-3'-hydroxyl + a 5'-phospho-[DNA] => a deoxyribonucleic acid + AMP + diphosphate | cytosol | - | (FisN_12Hh124 and FisN_12Lh124) or (FisN_10Hh115 and FisN_10Lh115) or (FisN_4Lh585 and FisN_4Hh585) or (FisN_13Hh021 and FisN_13Lh021) or (FisN_12Lu009 and FisN_UnNu075) or (FisN_12Hu193) or (FisN_23Hh028 and FisN_18Lh300 and FisN_18Hh300 and FisN_23Lh028 and FisN_15Lh266 and FisN_15Hh266) or (FisN_5Lh409 and FisN_5Hh409) or (FisN_25Hh042 and FisN_25Lh042) or (FisN_3Hu337) | -
3.1.11.1-RXN | a deoxyribonucleic acid + H2O => a deoxyribonucleic acid + a 2'-deoxyribonucleoside 5'-monophosphate | cytosol | - | (FisN_4Lh479 and FisN_4Hh479) or (FisN_9Hh133) | -
DNA polymerase I | a 2'-deoxyribonucleoside 5'-triphosphate + a deoxyribonucleic acid => diphosphate + a deoxyribonucleic acid | cytosol | - | (FisN_18Hh229 and FisN_18Lh229) or (FisN_21Lh035 and FisN_21Hh035) or (FisN_21Lh128 and FisN_21Hh128) or (FisN_UnNu066) or (FisN_12Hh232 and FisN_12Lh232) or (FisN_15Hu134) or (FisN_2Hh412 and FisN_2Lh412) or (FisN_12Hh124 and FisN_12Lh124) or (FisN_13Hh185 and FisN_13Lh185) or (FisN_1Hh214 and FisN_1Lh214) or (FisN_12Lh330 and FisN_12Hh330) or (FisN_8Hh228 and FisN_8Lh228) or (FisN_12Lh158 and FisN_12Hh158) or (FisN_11Lh195 and FisN_11Hh195) or (FisN_10Hh207 and FisN_10Lh207) or (FisN_10Lh293 and FisN_10Hh293) or (FisN_16Hh238 and FisN_16Lh238) or (FisN_3Lh159 and FisN_6Lh106 and FisN_3Hh159 and FisN_6Hh106) or (FisN_13Lh291 and FisN_13Hh291 and FisN_13Hh290 and FisN_13Lh290) or (FisN_15Lu103) or (FisN_13Lh150 and FisN_13Hh150) or (FisN_35Lh046 and FisN_35Hh046) or (FisN_14Hh034 and FisN_14Lh034) or (FisN_15Lh019 and FisN_15Hh019) or (FisN_4Hh571 and FisN_4Lh571) or (FisN_21Lh274 and FisN_21Hh274) or (FisN_1Lh367 and FisN_1Hh367) or (FisN_3Lh586 and FisN_3Hh586) or (FisN_28Hu113) or (FisN_6Hh075 and FisN_6Lh075) or (FisN_8Hh162 and FisN_8Lh162) or (FisN_19Lh201 and FisN_19Hh201) or (FisN_UnNu066 and FisN_UnNu070 and FisN_UnNu036) or (FisN_20Lh124 and FisN_20Hh124) or (FisN_6Lh106 and FisN_6Hh106) or (FisN_12Lh217 and FisN_12Hh217) or (FisN_23Hh085 and FisN_15Lh019 and FisN_15Hh019 and FisN_23Lh085) | -
telomerase reverse transcriptase | a 2'-deoxyribonucleoside 5'-triphosphate + a deoxyribonucleic acid => diphosphate + a deoxyribonucleic acid | cytosol | - | (FisN_13Lh338 and FisN_13Hh338) or (FisN_8Lh022 and FisN_8Hh022) or (FisN_28Lu116 and FisN_12Lu077) or (FisN_28Hu113) or (FisN_UnNu040 and FisN_35Hu008 and FisN_UnNu094 and FisN_UnNu089) | -
DNA polymerase I | a 2'-deoxyribonucleoside 5'-triphosphate + a deoxyribonucleic acid => a deoxyribonucleic acid + 2 phosphate | cytosol | - | (FisN_21Lh274 and FisN_21Hh274) or (FisN_16Hh238 and FisN_16Lh238) or (FisN_21Lh035 and FisN_21Hh035) or (FisN_2Hh412 and FisN_2Lh412) or (FisN_3Lh159 and FisN_6Lh106 and FisN_3Hh159 and FisN_6Hh106) or (FisN_4Hh571 and FisN_4Lh571) or (FisN_13Lh150 and FisN_13Hh150) or (FisN_10Hh207 and FisN_10Lh207) or (FisN_11Lh195 and FisN_11Hh195) or (FisN_1Lh367 and FisN_1Hh367) or (FisN_10Lh293 and FisN_10Hh293) or (FisN_12Hh232 and FisN_12Lh232) or (FisN_15Hu134) or (FisN_12Lh158 and FisN_12Hh158) or (FisN_8Hh228 and FisN_8Lh228) or (FisN_21Lh128 and FisN_21Hh128) or (FisN_18Hh229 and FisN_18Lh229) or (FisN_35Lh046 and FisN_35Hh046) or (FisN_12Lh330 and FisN_12Hh330) or (FisN_15Lh019 and FisN_15Hh019) or (FisN_20Lh124 and FisN_20Hh124) or (FisN_15Lu103) or (FisN_14Hh034 and FisN_14Lh034) or (FisN_1Hh214 and FisN_1Lh214) or (FisN_UnNu066) or (FisN_12Hh124 and FisN_12Lh124) or (FisN_8Hh162 and FisN_8Lh162) or (FisN_3Lh586 and FisN_3Hh586) or (FisN_13Hh185 and FisN_13Lh185) or (FisN_13Lh291 and FisN_13Hh291 and FisN_13Hh290 and FisN_13Lh290) or (FisN_23Hh085 and FisN_15Lh019 and FisN_15Hh019 and FisN_23Lh085) or (FisN_28Hu113) or (FisN_6Hh075 and FisN_6Lh075) or (FisN_19Lh201 and FisN_19Hh201) or (FisN_UnNu066 and FisN_UnNu070 and FisN_UnNu036) or (FisN_6Lh106 and FisN_6Hh106) | -
DNA polymerase eta | a deoxyribonucleic acid + H2O => a 2'-deoxyribonucleoside 5'-monophosphate | cytosol | - | (FisN_21Lh035 and FisN_21Hh035) or (FisN_12Lh158 and FisN_12Hh158) or (FisN_2Hh412 and FisN_2Lh412) or (FisN_6Lh106 and FisN_6Hh106) or (FisN_12Hh232 and FisN_12Lh232) or (FisN_11Lh195 and FisN_11Hh195) or (FisN_UnNu066) or (FisN_12Hh124) or (FisN_3Hh159) or (FisN_12Lh124) or (FisN_4Lh571) or (FisN_3Lh159) or (FisN_4Hh571) or (FisN_UnNu036) | -